Photosystem I in Methanobrevibacter ruminantium M1

Genome GCF_000024185.1 (Euryarchaeota); 1 of 17 orthologous groups present.

- PsaC, Photosystem I reaction center iron-sulfur center subunit VII, PsaC (COG5703): MRU_RS06955 (WP_012956190.1, 275 aa)
Not found in this genome: PsaA (COG5701), PsaB (COG5702), PsaD (COG5704), PsaE (COG5705), PsaF (COG5706), PsaI (COG5707), PsaJ (COG5708), PsaK (COG5709), PsaL (COG5710), PsaM (COG5711), Ycf4 (COG5712), Ycf3 (COG5713), Ycf37 (COG5714), Ycf33 (COG5715), LHCA5 (COG5743), PsaX (COG5745)
